MapMan bin: Protein translocation > endoplasmic reticulum > co-translational insertion system > SRP (signal recognition particle) receptor complex > component SR-beta
Species: Olea europaea
Database: MapMan bin assignment (PLAZA 5.0)
Identifier: 23.3.1.2.2
Parent bin: Protein translocation > endoplasmic reticulum > co-translational insertion system > SRP (signal recognition particle) receptor complex

Genes assigned to this bin (2):
- Oeu056411.1
- Oeu059926.1
